Organism: Arabidopsis thaliana
Source: MapMan bin assignment (PLAZA 5.0)

H3K9 (1):
- AT1G09320 (agenet domain-containing protein)

H3K36 (4):
EML1 EML3 EML2 EML4

MapMan bin: Chromatin organisation > post-translational histone modification > histone lysine methylation > histone methylation reader activities
Identifier: 12.3.3.9
Parent bin: Chromatin organisation > post-translational histone modification > histone lysine methylation
Child terms with annotated genes: Chromatin organisation > post-translational histone modification > histone lysine methylation > histone methylation reader activities > histone H3K9 methylation reader (AGDP1) (1); Chromatin organisation > post-translational histone modification > histone lysine methylation > histone methylation reader activities > histone H3K36 methylation reader (EML) (4)
